L-lysine biosynthesis via DAP pathway in Prodigiosinella confusarubida

Class: Amino-acid biosynthesis. Proteins placed by automatic annotation (unreviewed entries).

Sub-pathway: (S)-tetrahydrodipicolinate from L-aspartate
Step 1 of 4: aspartate kinase (EC 2.7.2.4). Genes: Ser39006_005625 (A0A2I5T442)
  L-aspartate + ATP = 4-phospho-L-aspartate + ADP [RHEA:23776]
Step 1 of 4: aspartate kinase (EC 2.7.2.4); homoserine dehydrogenase (EC 1.1.1.3). Genes: metL (Ser39006_003590, A0A2I5T344), Ser39006_005800 (A0A2I5TGN0)
  L-aspartate + ATP = 4-phospho-L-aspartate + ADP [RHEA:23776]
  L-homoserine + NADP(+) = L-aspartate 4-semialdehyde + NADPH + H(+) [RHEA:15761]
  L-homoserine + NAD(+) = L-aspartate 4-semialdehyde + NADH + H(+) [RHEA:15757]
Step 2 of 4: aspartate-semialdehyde dehydrogenase (EC 1.2.1.11). Genes: asd (Ser39006_004205, A0A2I5TFQ7)
  L-aspartate 4-semialdehyde + phosphate + NADP(+) = 4-phospho-L-aspartate + NADPH + H(+) [RHEA:24284]
Step 3 of 4: 4-hydroxy-tetrahydrodipicolinate synthase (EC 4.3.3.7). Genes: dapA (Ser39006_018535, A0A2I5TN10)
  L-aspartate 4-semialdehyde + pyruvate = (2S,4S)-4-hydroxy-2,3,4,5-tetrahydrodipicolinate + H2O + H(+) [RHEA:34171]
Step 4 of 4: 4-hydroxy-tetrahydrodipicolinate reductase (EC 1.17.1.8). Genes: dapB (Ser39006_005905, A0A2I5TQ95)
  (S)-2,3,4,5-tetrahydrodipicolinate + NAD(+) + H2O = (2S,4S)-4-hydroxy-2,3,4,5-tetrahydrodipicolinate + NADH + H(+) [RHEA:35323]
  (S)-2,3,4,5-tetrahydrodipicolinate + NADP(+) + H2O = (2S,4S)-4-hydroxy-2,3,4,5-tetrahydrodipicolinate + NADPH + H(+) [RHEA:35331]

Sub-pathway: LL-2,6-diaminopimelate from (S)-tetrahydrodipicolinate (succinylase route)
Step 1 of 3: 2,3,4,5-tetrahydropyridine-2,6-dicarboxylate N-succinyltransferase (EC 2.3.1.117). Genes: dapD (Ser39006_019510, A0A2I5TNI3)
  (S)-2,3,4,5-tetrahydrodipicolinate + succinyl-CoA + H2O = (S)-2-succinylamino-6-oxoheptanedioate + CoA [RHEA:17325]
Step 2 of 3: succinyldiaminopimelate transaminase (EC 2.6.1.17); acetylornithine transaminase (EC 2.6.1.11). Genes: argD (Ser39006_004520, A0A2I5T3L0), argD (Ser39006_004465, A0A2I5TFW7)
  N-succinyl-(2S,6S)-2,6-diaminopimelate + 2-oxoglutarate = (S)-2-succinylamino-6-oxoheptanedioate + L-glutamate [RHEA:11960]
  N(2)-acetyl-L-ornithine + 2-oxoglutarate = N-acetyl-L-glutamate 5-semialdehyde + L-glutamate [RHEA:18049]
Step 3 of 3: succinyl-diaminopimelate desuccinylase (EC 3.5.1.18). Genes: dapE (Ser39006_018460, A0A2I5TAN0)
  N-succinyl-(2S,6S)-2,6-diaminopimelate + H2O = (2S,6S)-2,6-diaminopimelate + succinate [RHEA:22608]

Sub-pathway: DL-2,6-diaminopimelate from LL-2,6-diaminopimelate
Step 1 of 1: diaminopimelate epimerase (EC 5.1.1.7). Genes: dapF (Ser39006_004085, A0A2I5TFN3)
  (2S,6S)-2,6-diaminopimelate = meso-2,6-diaminopimelate [RHEA:15393]

Sub-pathway: L-lysine from DL-2,6-diaminopimelate
Step 1 of 1: diaminopimelate decarboxylase (EC 4.1.1.20). Genes: lysA (Ser39006_006715, A0A2I5TGZ9), lysA (Ser39006_017320, A0A2I5TMF2)
  meso-2,6-diaminopimelate + H(+) = L-lysine + CO2 [RHEA:15101]
